Chorismate biosynthesis in Bilifractor porci

Class: Metabolic intermediate biosynthesis. Proteins placed by automatic annotation (unreviewed entries).

Sub-pathway: chorismate from D-erythrose 4-phosphate and phosphoenolpyruvate
Step 1 of 7: 3-deoxy-7-phosphoheptulonate synthase (EC 2.5.1.54). Genes: FYJ60_07625 (A0A7X2P8H4), FYJ60_09595 (A0A7X2TNR3)
  D-erythrose 4-phosphate + phosphoenolpyruvate + H2O = 7-phospho-2-dehydro-3-deoxy-D-arabino-heptonate + phosphate [RHEA:14717]
Step 2 of 7: 3-dehydroquinate synthase (EC 4.2.3.4). Genes: aroB (FYJ60_00400, A0A7X2TM51)
  7-phospho-2-dehydro-3-deoxy-D-arabino-heptonate = 3-dehydroquinate + phosphate [RHEA:21968]
Step 3 of 7: 3-dehydroquinate dehydratase (EC 4.2.1.10). Genes: aroD (FYJ60_06830, A0A7X2P8H6)
  3-dehydroquinate = 3-dehydroshikimate + H2O [RHEA:21096]
Step 4 of 7: shikimate dehydrogenase (NADP(+)) (EC 1.1.1.25). Genes: aroE (FYJ60_06835, A0A7X2P922)
  shikimate + NADP(+) = 3-dehydroshikimate + NADPH + H(+) [RHEA:17737]
Step 5 of 7: shikimate kinase (EC 2.7.1.71). Genes: aroK (FYJ60_02885, A0A7X2P7K4), aroK (FYJ60_09300, A0A7X2TPE3)
  shikimate + ATP = 3-phosphoshikimate + ADP + H(+) [RHEA:13121]
Step 6 of 7: 3-phosphoshikimate 1-carboxyvinyltransferase (EC 2.5.1.19). Genes: aroA (FYJ60_00190, A0A7X2TNG7)
  3-phosphoshikimate + phosphoenolpyruvate = 5-O-(1-carboxyvinyl)-3-phosphoshikimate + phosphate [RHEA:21256]
Step 7 of 7: chorismate synthase (EC 4.2.3.5). Genes: aroC (FYJ60_01510, A0A7X2P698)
  5-O-(1-carboxyvinyl)-3-phosphoshikimate = chorismate + phosphate [RHEA:21020]
